# Secondary metabolism > phenolics > flavonoid biosynthesis > polyketide/acetate pathway

Organism: Miscanthus sinensis
Source: MapMan bin assignment (PLAZA 5.0)

Secondary metabolism > phenolics > flavonoid biosynthesis > polyketide/acetate pathway > enoyl-CoA hydratase (ECH) (2):
- Misin05G265100
- Misin06G264000

Secondary metabolism > phenolics > flavonoid biosynthesis > polyketide/acetate pathway > hydroxyacyl-CoA dehydrogenase (HCD) (1):
- Misin06G354100

Secondary metabolism > phenolics > flavonoid biosynthesis > polyketide/acetate pathway > 3-ketoacyl-CoA thiolase (KAT) (4):
- Misin07G542900
- Misin02G199600
- Misin08G330000
- Misin01G209300

Secondary metabolism > phenolics > flavonoid biosynthesis > polyketide/acetate pathway > acetyl-CoA carboxylase (ACC) (3):
- Misin01G246200
- Misin02G235300
- Misin11G028100

Identifier: 9.2.2.1
Parent bin: Secondary metabolism > phenolics > flavonoid biosynthesis
Child terms with annotated genes: Secondary metabolism > phenolics > flavonoid biosynthesis > polyketide/acetate pathway > enoyl-CoA hydratase (ECH) (2); Secondary metabolism > phenolics > flavonoid biosynthesis > polyketide/acetate pathway > hydroxyacyl-CoA dehydrogenase (HCD) (1); Secondary metabolism > phenolics > flavonoid biosynthesis > polyketide/acetate pathway > 3-ketoacyl-CoA thiolase (KAT) (4); Secondary metabolism > phenolics > flavonoid biosynthesis > polyketide/acetate pathway > acetyl-CoA carboxylase (ACC) (3)
